Corynebacterium glaucum DSM 44530
=================================

Carbohydrate-active enzymes of this genome, by CAZy family (locus or protein name [GenBank protein]).
Taxonomy ID: 187491
Lineage: cellular organisms; Bacteria; Bacillati; Actinomycetota; Actinomycetes; Mycobacteriales; Corynebacteriaceae; Corynebacterium
Glycoside Hydrolases (GH) in 22 proteins; GlycosylTransferases (GT) in 40 proteins; Carbohydrate Esterases (CE) in 6 proteins; Carbohydrate-Binding Modules (CBM) in 3 proteins

GH3 (1): CGLAUT_11145 (NagZ) [WJZ08684.1]
GH13 (4): CGLAUT_00230 (NplT) [WJZ06572.1]; CGLAUT_05235 (GlgE) [WJZ07544.1]; CGLAUT_08120 (TreY) [WJZ08105.1]; CGLAUT_09300 (TreS) [WJZ08335.1]
GH25 (2): CGLAUT_05260 (Acm1) [WJZ07549.1]; CGLAUT_08610 (Acm2) [WJZ08203.1]
GH32 (2): CGLAUT_02015 (Scrb1) [WJZ06909.1]; CGLAUT_04825 (Scrb2) [WJZ07463.1]
GH39 (2): CGLAUT_00095 [WJZ06546.1]; CGLAUT_00100 [WJZ06547.1]
GH76 (1): CGLAUT_10890 [WJZ08636.1]
GH77 (1): CGLAUT_09235 (MalQ) [WJZ08322.1]
GH183 (1): CGLAUT_04690 [WJZ07436.1]
GHnc (5): CGLAUT_09060 [WJZ08289.1]; CGLAUT_03850 (Rpf2) [WJZ07270.1]; CGLAUT_01280 [WJZ06766.1]; CGLAUT_03410 (RpfA) [WJZ07184.1]; CGLAUT_03500 [WJZ07202.1]
GT2 (12): CGLAUT_06170 [WJZ07723.1]; CGLAUT_09700 (Kfoc2) [WJZ08413.1]; CGLAUT_03105 (Pgac2) [WJZ07126.1]; CGLAUT_03080 (Pgac1) [WJZ07121.1]; CGLAUT_00990 (WbbD) [WJZ06710.1]; CGLAUT_11290 (Glft2) [WJZ08713.1]; CGLAUT_01765 (EpsE) [WJZ06859.1]; CGLAUT_10875 (Epsh2) [WJZ08633.1]; CGLAUT_00985 [WJZ06709.1]; CGLAUT_00505 (Glft1) [WJZ06623.1]; CGLAUT_09000 (Epsh1) [WJZ08278.1]; CGLAUT_02835 (WbbL) [WJZ07073.1]
GT2+GT2 (1): CGLAUT_08960 (Kfoc1) [WJZ08270.1]
GT2+GT4 (1): CGLAUT_08980 (EpsJ) [WJZ08274.1]
GT4 (12): CGLAUT_08385 (Pimb1) [WJZ08158.1]; CGLAUT_06930 (PimA) [WJZ07874.1]; CGLAUT_05415 (EpsF) [WJZ07580.1]; CGLAUT_09680 [WJZ08409.1]; CGLAUT_04830 (GlgA) [WJZ07464.1]; CGLAUT_01625 (Mgta1) [WJZ06835.1]; CGLAUT_11190 (Pimb2) [WJZ08693.1]; CGLAUT_01715 (Mgta2) [WJZ06849.1]; CGLAUT_01290 (MshA) [WJZ06768.1]; CGLAUT_09010 (fragment) [WJZ08280.1]; CGLAUT_05430 [WJZ07583.1]; CGLAUT_03910 (Mgta3) [WJZ07282.1]
GT28 (1): CGLAUT_08280 (MurG) [WJZ08137.1]
GT35 (1): CGLAUT_07980 (MalP) [WJZ08077.1]
GT39 (1): CGLAUT_03815 (PmT) [WJZ07263.1]
GT51 (2): CGLAUT_11830 (Pona1) [WJZ08818.1]; CGLAUT_00830 (PbpF) [WJZ06679.1]
GT53 (1): CGLAUT_00445 (EmbC) [WJZ06611.1]
GT81 (1): CGLAUT_04805 (GpgS) [WJZ07459.1]
GT85 (1): CGLAUT_00450 (AftA) [WJZ06612.1]
GT87 (1): CGLAUT_00265 [WJZ06579.1]
GT89 (1): CGLAUT_11275 [WJZ08710.1]
GT119 (2): CGLAUT_00170 (Ftsw1) [WJZ06561.1]; CGLAUT_08285 (Ftsw2) [WJZ08138.1]
GTnc (1): CGLAUT_09675 [WJZ08408.1]
CE1 (2): CGLAUT_11265 (Fbpc1) [WJZ08708.1]; CGLAUT_11270 (Fbpc2) [WJZ08709.1]
CE4 (2): CGLAUT_06650 (Pgda1) [WJZ07818.1]; CGLAUT_06655 (Pgda2) (fragment) [WJZ07819.1]
CE14 (2): CGLAUT_04255 (McA) [WJZ07349.1]; CGLAUT_04735 (MshB) [WJZ07445.1]
CBM48+GH13 (3): CGLAUT_08145 (TreZ) [WJZ08110.1]; CGLAUT_05230 (GlgB) [WJZ07543.1]; CGLAUT_08105 (GlgX) [WJZ08102.1]